Organism: Dankookia rubra. Proteins placed by automatic annotation (unreviewed entries).

Sub-pathway: glutathione from L-cysteine and L-glutamate
Step 2 of 2: glutathione synthase (EC 6.3.2.3). Genes: gshB (E2C06_23645, A0A4R5QAP5)
  gamma-L-glutamyl-L-cysteine + glycine + ATP = glutathione + ADP + phosphate + H(+) [RHEA:13557]

Pathway: glutathione biosynthesis (sulfur metabolism) in Dankookia rubra.
